AMP biosynthesis via salvage pathway in Urocynchramus pylzowi

Class: Purine metabolism. Proteins placed by automatic annotation (unreviewed entries).

Sub-pathway: AMP from adenine
Step 1 of 1: adenine phosphoribosyltransferase (EC 2.4.2.7). Genes: Aprt (UROPYL_R02899, A0A7K5ST60)
  AMP + diphosphate = 5-phospho-alpha-D-ribose 1-diphosphate + adenine [RHEA:16609]

Sub-pathway: AMP from adenosine
Step 1 of 1: adenosine kinase (EC 2.7.1.20). Genes: Adk (UROPYL_R04711, A0A7K5SJB6)
  adenosine + ATP = AMP + ADP + H(+) [RHEA:20824]
